Organism: Medicago truncatula
Source: MapMan bin assignment (PLAZA 5.0)

Component alpha (3):
Medtr5g088760, Medtr8g041420, Medtr3g012030

Component beta (2):
Medtr2g056000, Medtr4g112380

MapMan bin: RNA biosynthesis > RNA polymerase II-dependent transcription > transcription initiation > TATA box-binding protein (TBP) regulation > NC2 regulator heterodimer
Identifier: 15.3.3.6.1
Parent bin: RNA biosynthesis > RNA polymerase II-dependent transcription > transcription initiation > TATA box-binding protein (TBP) regulation
Child terms with annotated genes: RNA biosynthesis > RNA polymerase II-dependent transcription > transcription initiation > TATA box-binding protein (TBP) regulation > NC2 regulator heterodimer > component alpha (3); RNA biosynthesis > RNA polymerase II-dependent transcription > transcription initiation > TATA box-binding protein (TBP) regulation > NC2 regulator heterodimer > component beta (2)
